Chlorella_variabilis_iAJ526 (ankueken/Upstream_Algorithm): Glycerolipid metabolism
Organism: Chlorella variabilis
14 reactions and 3 genes.

- Octadecanoate (n-C18:0) + ATP + CoA → AMP + PPi + octadecanoyl-coa in the cytosol. long_chain acyl_CoA synthetase 18:0 (EC 6.2.1.3), no gene assigned.
- Glycerol 3 phosphate + octadecanoyl-coa → 1 octadecanoyl sn glycerol 3 phosphate + CoA in the cytosol. glycerol_3_phosphate: acyl_coa acyltransferase 18:0 (EC 2.3.1.15), no gene assigned.
- Glycerol 3 phosphate + Palmitoyl ACP → ACP + 1 hexadecanoyl sn glycerol 3 phosphate in the chloroplast. glycerol_3_phosphate acyltransferase C16_0 (EC 2.3.1.15), no gene assigned.
- Glycerol 3 phosphate + Octadecanoyl ACP → ACP + 1 octadecanoyl sn glycerol 3 phosphate in the chloroplast. glycerol_3_phosphate acyltransferase C18_0 (EC 2.3.1.15), no gene assigned.
- Glycerol 3 phosphate + Octadecenoyl ACP → ACP + 1-octadec-9-enoyl-sn-glycerol 3-phosphate in the chloroplast. glycerol_3_phosphate acyltransferase C18_1, no gene assigned.
- Glycerol 3 phosphate + cis-octadec-11-enoyl-acyl-carrier protein ((11Z)-n-C18:1) → ACP + 1 octadec 11 enoyl sn glycerol 3 phosphate in the chloroplast. glycerol_3_phosphate acyltransferase C18_1 (EC 2.3.1.15), no gene assigned.
- NADH + 2 H+ + Glycerate ⇌ H2O + NAD + D Glyceraldehyde in the cytosol. Aldehyde dehydrogenase, encoded by CHLNCDRAFT_133364.
- NADH + H+ + D Glyceraldehyde ⇌ NAD + Glycerol in the cytosol. alcohol dehydrogenase glycerol NAD (EC 1.1.1.21, 1.1.1.72), no gene assigned.
- D Glyceraldehyde + NADPH + H+ ⇌ Glycerol + NADP in the cytosol. alcohol dehydrogenase glycerol NADP (EC 1.1.1.2, 1.1.1.21, 1.1.1.372), no gene assigned.
- ATP + Glycerol → ADP + Glycerol 3 phosphate in the cytosol. Glycerol kinase (EC 2.7.1.30), encoded by CHLNCDRAFT_18995.
- Glycerol 3 phosphate + Palmitoyl CoA → CoA + 1 hexadecanoyl sn glycerol 3 phosphate in the cytosol. palmitoyl_glycerol_3_phosphate O_acyltransferase (EC 2.3.1.15), no gene assigned.
- Glycerol 3 phosphate + (11Z)-octadecenoyl-coa → 1 octadec 11 enoyl sn glycerol 3 phosphate + CoA in the cytosol. glycerol_3_phosphate: acyl_coa acyltransferase 18:111Z (EC 2.3.1.15), no gene assigned.
- Glycerol 3 phosphate + (9Z)-octadecenoyl-coa → 1-octadec-9-enoyl-sn-glycerol 3-phosphate + CoA in the cytosol. glycerol_3_phosphate: acyl_coa acyltransferase 18:19Z, no gene assigned.
- UDP glucose + Sulfite → UDP-6-sulfoquinovose + H2O in the chloroplast. UDP_sulfoquinovose synthase (EC 3.13.1.1), encoded by CHLNCDRAFT_56384.

Genes: CHLNCDRAFT_133364, CHLNCDRAFT_18995, CHLNCDRAFT_56384